Organism: Pieris macdunnoughi. Proteins placed by automatic annotation (unreviewed entries).

Member: carnitine O-palmitoyltransferase (EC 2.3.1.21). Genes: PMACD_LOCUS335 (A0A821L5C2)
  (R)-carnitine + hexadecanoyl-CoA = O-hexadecanoyl-(R)-carnitine + CoA [RHEA:12661]
Member: enoyl-CoA hydratase (EC 4.2.1.17); 3-hydroxyacyl-CoA dehydrogenase (EC 1.1.1.35); long-chain-3-hydroxyacyl-CoA dehydrogenase (EC 1.1.1.211). Genes: PMACD_LOCUS1146 (A0A821LY32)
  a (3S)-3-hydroxyacyl-CoA = a (2E)-enoyl-CoA + H2O [RHEA:16105]
  a (3S)-3-hydroxyacyl-CoA + NAD(+) = a 3-oxoacyl-CoA + NADH + H(+) [RHEA:22432]
  a 4-saturated-(3S)-3-hydroxyacyl-CoA = a (3E)-enoyl-CoA + H2O [RHEA:20724]
  (3S)-hydroxyhexadecanoyl-CoA + NAD(+) = 3-oxohexadecanoyl-CoA + NADH + H(+) [RHEA:31159]
  (3S)-hydroxydecanoyl-CoA + NAD(+) = 3-oxodecanoyl-CoA + NADH + H(+) [RHEA:31187]
  (3S)-hydroxyhexadecanoyl-CoA = (2E)-hexadecenoyl-CoA + H2O [RHEA:31163]
  (3S)-hydroxyoctanoyl-CoA + NAD(+) = 3-oxooctanoyl-CoA + NADH + H(+) [RHEA:31195]
  (3S)-hydroxytetradecanoyl-CoA + NAD(+) = 3-oxotetradecanoyl-CoA + NADH + H(+) [RHEA:31167]
  (3S)-3-hydroxydodecanoyl-CoA + NAD(+) = 3-oxododecanoyl-CoA + NADH + H(+) [RHEA:31179]
  (3S)-hydroxyoctanoyl-CoA = (2E)-octenoyl-CoA + H2O [RHEA:31199]
  (3S)-3-hydroxydodecanoyl-CoA = (2E)-dodecenoyl-CoA + H2O [RHEA:31075]
  1'-[1,2-di-(9Z,12Z-octadecadienoyl)-sn-glycero-3-phospho]-3'-[1-(9Z,12Z-octadecadienoyl)-sn-glycero-3-phospho]-glycerol + (9Z,12Z)-octadecadienoyl-CoA = 1',3'-bis-[1,2-di-(9Z,12Z-octadecadienoyl)-sn-glycero-3-phospho]-glycerol + CoA [RHEA:43672]
  a long-chain (3S)-3-hydroxy fatty acyl-CoA + NAD(+) = a long-chain 3-oxo-fatty acyl-CoA + NADH + H(+) [RHEA:52656]
  1'-[1,2-di-(9Z,12Z-octadecadienoyl)-sn-glycero-3-phospho]-3'-[1-(9Z,12Z-octadecadienoyl)-sn-glycero-3-phospho]-glycerol + hexadecanoyl-CoA = 1'-[1,2-di-(9Z,12Z-octadecadienoyl)-sn-glycero-3-phospho]-3'-[1-(9Z,12Z-octadecadienoyl)-2-hexadecanoyl-sn-glycero-3-phospho]-glycerol + CoA [RHEA:43680]
  1'-[1,2-di-(9Z,12Z-octadecadienoyl)-sn-glycero-3-phospho]-3'-[1-(9Z,12Z-octadecadienoyl)-sn-glycero-3-phospho]-glycerol + (9Z)-octadecenoyl-CoA = 1'-[1,2-di-(9Z,12Z-octadecadienoyl)-sn-glycero-3-phospho]-3'-[1-(9Z,12Z-octadecadienoyl)-2-(9Z-octadecenoyl)-sn-glycero-3-phospho]-glycerol + CoA [RHEA:43676]
Member. Genes: PMACD_LOCUS5699 (A0A821R4D3)
  4,8-dimethylnonanoyl-CoA + (R)-carnitine = O-4,8-dimethylnonanoyl-(R)-carnitine + CoA [RHEA:44860]
Member. Genes: PMACD_LOCUS11667 (A0A821VD59)
  (3E,5Z)-octadienoyl-CoA = (2E,4E)-octadienoyl-CoA [RHEA:45244]
  (3E,5Z,8Z,11Z,14Z)-eicosapentaenoyl-CoA = (2E,4E,8Z,11Z,14Z)-eicosapentaenoyl-CoA [RHEA:45224]
Other members. Genes: PMACD_LOCUS3771 (A0A821PHU3)

Pathway: fatty acid beta-oxidation (lipid metabolism) in Pieris macdunnoughi.
